L-lysine biosynthesis via DAP pathway in Pontimonas salivibrio

Class: Amino-acid biosynthesis. Proteins placed by automatic annotation (unreviewed entries).

Sub-pathway: (S)-tetrahydrodipicolinate from L-aspartate
Step 1 of 4: aspartate kinase (EC 2.7.2.4). Genes: C3B54_111728 (A0A2L2BSP5)
  L-aspartate + ATP = 4-phospho-L-aspartate + ADP [RHEA:23776]
Step 2 of 4: aspartate-semialdehyde dehydrogenase (EC 1.2.1.11). Genes: asd (C3B54_111727, A0A2L2BSL2)
  L-aspartate 4-semialdehyde + phosphate + NADP(+) = 4-phospho-L-aspartate + NADPH + H(+) [RHEA:24284]
Step 3 of 4: 4-hydroxy-tetrahydrodipicolinate synthase (EC 4.3.3.7). Genes: dapA (C3B54_111396, A0A2L2BRP9)
  L-aspartate 4-semialdehyde + pyruvate = (2S,4S)-4-hydroxy-2,3,4,5-tetrahydrodipicolinate + H2O + H(+) [RHEA:34171]

Sub-pathway: LL-2,6-diaminopimelate from (S)-tetrahydrodipicolinate (succinylase route)
Step 1 of 3: 2,3,4,5-tetrahydropyridine-2,6-dicarboxylate N-succinyltransferase (EC 2.3.1.117). Genes: dapD (C3B54_111562, A0A2L2BS65)
  (S)-2,3,4,5-tetrahydrodipicolinate + succinyl-CoA + H2O = (S)-2-succinylamino-6-oxoheptanedioate + CoA [RHEA:17325]

Sub-pathway: DL-2,6-diaminopimelate from LL-2,6-diaminopimelate
Step 1 of 1: diaminopimelate epimerase (EC 5.1.1.7). Genes: dapF (C3B54_111385, A0A2L2BRP1)
  (2S,6S)-2,6-diaminopimelate = meso-2,6-diaminopimelate [RHEA:15393]

Sub-pathway: L-lysine from DL-2,6-diaminopimelate
Step 1 of 1: diaminopimelate decarboxylase (EC 4.1.1.20). Genes: lysA (C3B54_111445, A0A2L2BRU9)
  meso-2,6-diaminopimelate + H(+) = L-lysine + CO2 [RHEA:15101]
